Clusters of the STRING functional association network
Organism: Gossypium raimondii
Each line gives the genes, then the name.

A0A0D2STG6, A0A0D2U118, A0A0D2U119, A0A0D2UEJ8, A0A0D2V1K6 -> S-glycoside biosynthetic process, and Fruit ripening
A0A0D2SNC7, A0A0D2T402, A0A0D2TW01, A0A0D2VHU2, A0A0D2VJT4 -> Mixed, incl. S-glycoside biosynthetic process, and Fruit ripening
A0A0D2N5G3, A0A0D2N9Q7, A0A0D2NAJ5, A0A0D2NHK9, A0A0D2NJX6, A0A0D2NL89, A0A0D2PEF8, A0A0D2PUG1, A0A0D2Q0F5, A0A0D2R066, A0A0D2RCA9, A0A0D2RFG8, A0A0D2RFL3, A0A0D2RIM9, A0A0D2RTM8, A0A0D2S272, A0A0D2S757, A0A0D2SSB7, A0A0D2T131, A0A0D2T4W0, A0A0D2TLJ3, A0A0D2U4B4, A0A0D2UDN5, A0A0D2UJU6, A0A0D2VI05, A0A0D2W268, A0A0D2W739 -> Diterpenoid biosynthesis
A0A0D2N5G3, A0A0D2N9Q7, A0A0D2NAJ5, A0A0D2NHK9, A0A0D2NJX6, A0A0D2PUG1, A0A0D2Q0F5, A0A0D2RCA9, A0A0D2RFG8, A0A0D2RFL3, A0A0D2RIM9, A0A0D2RTM8, A0A0D2S757, A0A0D2SSB7, A0A0D2T131, A0A0D2T4W0, A0A0D2TLJ3, A0A0D2UDN5, A0A0D2UJU6, A0A0D2VI05, A0A0D2W268 -> Diterpenoid biosynthesis
A0A0D2N5G3, A0A0D2N9Q7, A0A0D2NAJ5, A0A0D2NHK9, A0A0D2PUG1, A0A0D2RCA9, A0A0D2RFG8, A0A0D2RFL3, A0A0D2RIM9, A0A0D2RTM8, A0A0D2S757, A0A0D2SSB7, A0A0D2T131, A0A0D2T4W0, A0A0D2TLJ3, A0A0D2W268 -> Diterpenoid biosynthesis
A0A0D2N5G3, A0A0D2N9Q7, A0A0D2NAJ5, A0A0D2PUG1, A0A0D2RCA9, A0A0D2RIM9, A0A0D2RTM8, A0A0D2S757, A0A0D2SSB7, A0A0D2T131, A0A0D2T4W0 -> Diterpenoid biosynthesis
A0A0D2N9Q7, A0A0D2RIM9, A0A0D2RTM8, A0A0D2S757, A0A0D2SSB7, A0A0D2T131 -> Gibberellin 3-beta-dioxygenase activity, and Gibberellin 20-oxidase activity
A0A0D2NL89, A0A0D2PEF8, A0A0D2R066, A0A0D2S272, A0A0D2U4B4 -> Ent-kaurenoate oxidase activity, and Ent-kaurene oxidase activity
A0A0D2NG70, A0A0D2PYR8, A0A0D2QGN4, A0A0D2QYB4, A0A0D2UQG7 -> Medium-chain fatty acid-CoA ligase activity, and Non-haem dioxygenase in morphine synthesis N-terminal
A0A0D2S6Y3, A0A0D2SCT8, A0A0D2TIS2, A0A0D2U3B1, A0A0D2VPZ7 -> Mixed, incl. Protein spinster-like, and UDP-L-arabinose metabolic process
A0A0D2QC23, A0A0D2R3J7, A0A0D2RDS5, A0A0D2RTS8, A0A0D2U5S6, A0A0D2V3I0 -> Mixed, incl. Agglutinin domain, and Proteolipid membrane potential modulator
A0A0D2NPX4, A0A0D2PYC2, A0A0D2QS99, A0A0D2T6Y7, A0A0D2TZH9 -> C-20 gibberellin 2-beta-dioxygenase activity, and Salt stress response/antifungal
A0A0D2MIC2, A0A0D2NFZ9, A0A0D2PWF6, A0A0D2R1R1, A0A0D2R2I6, A0A0D2RPH6, A0A0D2RQ49, A0A0D2RRP8, A0A0D2S2G1, A0A0D2SEN1, A0A0D2SKN8, A0A0D2SMB3, A0A0D2T107, A0A0D2T8Q8, A0A0D2TAA2, A0A0D2TAQ2, A0A0D2TCE2, A0A0D2TFC1, A0A0D2TK40, A0A0D2TLH3, B456_N0128002, A0A0D2UA72, A0A0D2UCC5, A0A0D2UFG2, A0A0D2UND3, A0A0D2UWY8, A0A0D2UWZ3, A0A0D2UX18, A0A0D2UX22, A0A0D2VIF5, B456_N002000, B456_N001900, B456_N0128001, A0A0D2VQP0, A0A0D2VQP3, A0A0D2W6I8, A0A0D2W764, A0A0D2W7K1, B456_N013000 -> O-methyltransferase domain, and Galactose binding lectin domain
A0A0D2R1R1, A0A0D2R2I6, A0A0D2RPH6, A0A0D2RRP8, A0A0D2S2G1, A0A0D2SEN1, A0A0D2SKN8, A0A0D2SMB3, A0A0D2T107, A0A0D2T8Q8, A0A0D2TAA2, A0A0D2TAQ2, A0A0D2TCE2, A0A0D2TFC1, A0A0D2TK40, A0A0D2TLH3, B456_N0128002, A0A0D2UA72, A0A0D2UCC5, A0A0D2UFG2, A0A0D2UND3, A0A0D2UWY8, A0A0D2UWZ3, A0A0D2UX18, A0A0D2UX22, A0A0D2VIF5, B456_N002000, B456_N001900, B456_N0128001, A0A0D2VQP3, A0A0D2W6I8, A0A0D2W764, A0A0D2W7K1, B456_N013000 -> O-methyltransferase domain, and Galactose binding lectin domain
A0A0D2R2I6, A0A0D2RRP8, A0A0D2S2G1, A0A0D2SEN1, A0A0D2SMB3, A0A0D2T107, A0A0D2T8Q8, A0A0D2TAA2, A0A0D2TAQ2, A0A0D2TCE2, A0A0D2TFC1, A0A0D2TK40, A0A0D2TLH3, A0A0D2UND3, A0A0D2UWY8, A0A0D2UWZ3, A0A0D2UX18, A0A0D2UX22, A0A0D2VIF5, B456_N002000, B456_N001900, A0A0D2W6I8, A0A0D2W764 -> Mixed, incl. O-methyltransferase domain, and Galactose binding lectin domain
A0A0D2R2I6, A0A0D2RRP8, A0A0D2SEN1, A0A0D2SMB3, A0A0D2T107, A0A0D2TAA2, A0A0D2TAQ2, A0A0D2TFC1, A0A0D2TK40, A0A0D2TLH3, A0A0D2UND3, A0A0D2UWY8, A0A0D2UWZ3, A0A0D2UX18, A0A0D2UX22, A0A0D2VIF5, A0A0D2W6I8, A0A0D2W764 -> Mixed, incl. Galactose binding lectin domain, and O-methyltransferase domain
A0A0D2R2I6, A0A0D2RRP8, A0A0D2SMB3, A0A0D2T107, A0A0D2TAA2, A0A0D2TAQ2, A0A0D2TFC1, A0A0D2TK40, A0A0D2TLH3, A0A0D2UND3, A0A0D2VIF5, A0A0D2W6I8, A0A0D2W764 -> Mixed, incl. Galactose binding lectin domain, and AB hydrolase 4 family
A0A0D2R2I6, A0A0D2SMB3, A0A0D2T107, A0A0D2TAA2, A0A0D2TFC1, A0A0D2TK40, A0A0D2TLH3, A0A0D2VIF5 -> Mixed, incl. D-galactoside/L-rhamnose binding SUEL lectin domain superfamily, and Strigolactone metabolic process
A0A0D2SKN8, B456_N0128002, A0A0D2UA72, A0A0D2UFG2, A0A0D2W7K1, B456_N013000 -> O-methyltransferase domain
A0A0D2MHH1, A0A0D2N7A1, A0A0D2N8B9, A0A0D2NQB0, A0A0D2NV70, A0A0D2P0X9, A0A0D2P3E2, A0A0D2PKW9, A0A0D2Q0P1, A0A0D2Q4Z9, A0A0D2Q5S0, A0A0D2QEH7, A0A0D2QIZ1, A0A0D2QS71, A0A0D2QZW0, A0A0D2R1W5, A0A0D2R629, A0A0D2RAH6, A0A0D2RH27, A0A0D2RS67, A0A0D2RS71, A0A0D2RT39, A0A0D2S288, A0A0D2S544, A0A0D2SCU0, A0A0D2SE91, A0A0D2SE95, A0A0D2SH86, A0A0D2SHH0, A0A0D2SHL0, A0A0D2SL24, A0A0D2T5P5, A0A0D2T9X0, A0A0D2THZ0, A0A0D2TI64, A0A0D2TIK3, A0A0D2TNL6, A0A0D2TRX9, A0A0D2TT66, A0A0D2TUD5, A0A0D2UBR5, A0A0D2UH16, A0A0D2UJ90, A0A0D2UQD1, A0A0D2URC0, A0A0D2UVJ7, A0A0D2V467, A0A0D2VII3, A0A0D2VKX3, A0A0D2VR50, A0A0D2VTS7, A0A0D2W4S1 -> Mixed, incl. Patatin-like phospholipase domain, and Methyladenine glycosylase
A0A0D2N8B9, A0A0D2NV70, A0A0D2P3E2, A0A0D2PKW9, A0A0D2Q5S0, A0A0D2R1W5, A0A0D2R629, A0A0D2RH27, A0A0D2RS67, A0A0D2RS71, A0A0D2S288, A0A0D2S544, A0A0D2SCU0, A0A0D2SE95, A0A0D2SHH0, A0A0D2SHL0, A0A0D2SL24, A0A0D2T5P5, A0A0D2T9X0, A0A0D2TI64, A0A0D2TIK3, A0A0D2TNL6, A0A0D2TRX9, A0A0D2TT66, A0A0D2TUD5, A0A0D2UH16, A0A0D2URC0, A0A0D2UVJ7, A0A0D2V467, A0A0D2VII3, A0A0D2VKX3, A0A0D2VR50, A0A0D2VTS7, A0A0D2W4S1 -> Patatin-like phospholipase domain, and Methyladenine glycosylase
A0A0D2NV70, A0A0D2Q5S0, A0A0D2R1W5, A0A0D2RS67, A0A0D2RS71, A0A0D2SCU0, A0A0D2SE95, A0A0D2SHH0, A0A0D2SHL0, A0A0D2SL24, A0A0D2T5P5, A0A0D2T9X0, A0A0D2TI64, A0A0D2TNL6, A0A0D2TUD5, A0A0D2URC0, A0A0D2V467, A0A0D2VKX3, A0A0D2VR50, A0A0D2VTS7 -> Patatin-like phospholipase domain
A0A0D2NV70, A0A0D2R1W5, A0A0D2RS67, A0A0D2RS71, A0A0D2SCU0, A0A0D2SE95, A0A0D2SL24, A0A0D2T5P5, A0A0D2T9X0, A0A0D2TI64, A0A0D2TNL6, A0A0D2TUD5, A0A0D2V467, A0A0D2VKX3, A0A0D2VR50 -> Patatin-like phospholipase
A0A0D2NV70, A0A0D2RS67, A0A0D2RS71, A0A0D2SE95, A0A0D2SL24, A0A0D2TI64, A0A0D2TNL6, A0A0D2TUD5, A0A0D2V467, A0A0D2VR50 -> Patatin-like phospholipase
A0A0D2RS67, A0A0D2RS71, A0A0D2SE95, A0A0D2TNL6, A0A0D2VR50 -> Patatin-like phospholipase domain containing protein 8-like, and Patatin-like phospholipase
A0A0D2N8B9, A0A0D2PKW9, A0A0D2R629, A0A0D2RH27, A0A0D2S288, A0A0D2S544, A0A0D2TIK3, A0A0D2TRX9, A0A0D2UH16, A0A0D2UVJ7, A0A0D2VII3, A0A0D2W4S1 -> Methyladenine glycosylase, and Beta-amylase activity
A0A0D2N8B9, A0A0D2PKW9, A0A0D2RH27, A0A0D2S288, A0A0D2S544, A0A0D2UVJ7, A0A0D2W4S1 -> Mixed, incl. Methyladenine glycosylase, and Beta-amylase activity
A0A0D2MHH1, A0A0D2P0X9, A0A0D2Q0P1, A0A0D2Q4Z9, A0A0D2QEH7, A0A0D2QIZ1, A0A0D2QS71, A0A0D2QZW0, A0A0D2RAH6, A0A0D2SE91, A0A0D2SH86, A0A0D2THZ0, A0A0D2UBR5, A0A0D2UJ90, A0A0D2UQD1 -> Thaumatin family, and Transcription factor RKD-like
A0A0D2MHH1, A0A0D2P0X9, A0A0D2Q0P1, A0A0D2QEH7, A0A0D2QIZ1, A0A0D2QS71, A0A0D2SH86, A0A0D2UBR5, A0A0D2UJ90, A0A0D2UQD1 -> Transcription factor RKD-like, and Thaumatin family
A0A0D2MHH1, A0A0D2P0X9, A0A0D2Q0P1, A0A0D2QS71, A0A0D2UJ90 -> Transcription factor RKD-like, and Root meristem growth
A0A0D2Q629, A0A0D2QMK3, A0A0D2SBW9, A0A0D2SW34, A0A0D2U9B9, A0A0D2VSL9 -> DnaJ C terminal domain, and Amino acid transporter, transmembrane domain
A0A0D2MUH4, A0A0D2NAM2, A0A0D2NHI4, A0A0D2NNK2, A0A0D2NNW8, A0A0D2P9I7, A0A0D2PD76, A0A0D2PDT6, A0A0D2PHQ1, A0A0D2PKS7, A0A0D2PR13, A0A0D2PUK0, A0A0D2PXA2, A0A0D2QJ21, A0A0D2QK50, A0A0D2QRY5, A0A0D2R5G5, A0A0D2R9D6, A0A0D2RKK3, A0A0D2RTU1, A0A0D2S2A8, A0A0D2TLN4, A0A0D2U2E6, A0A0D2UC24, A0A0D2UC29, A0A0D2UT88, A0A0D2UYJ5, A0A0D2V7F0, A0A0D2VJ22, B456_N018300, B456_N026600 -> Mixed, incl. KH domain-containing BBP-like, and K(+) efflux antiporter 4/5/6-like
A0A0D2NAM2, A0A0D2PD76, A0A0D2PHQ1, A0A0D2PKS7, A0A0D2PXA2, A0A0D2QJ21, A0A0D2QRY5, A0A0D2R9D6, A0A0D2RKK3, A0A0D2S2A8, A0A0D2TLN4, A0A0D2UC29, A0A0D2UT88, A0A0D2UYJ5, A0A0D2V7F0, A0A0D2VJ22 -> Mixed, incl. KH domain-containing BBP-like, and Tim23-like
A0A0D2NAM2, A0A0D2PD76, A0A0D2PHQ1, A0A0D2PKS7, A0A0D2QRY5, A0A0D2R9D6, A0A0D2RKK3, A0A0D2S2A8, A0A0D2UYJ5, A0A0D2VJ22 -> KH domain-containing BBP-like, and U1-like zinc finger
A0A0D2NAM2, A0A0D2PD76, A0A0D2PKS7, A0A0D2S2A8, A0A0D2VJ22 -> Mixed, incl. Homodimerisation region of STAR domain protein, and U1-like zinc finger
A0A0D2MUH4, A0A0D2NHI4, A0A0D2NNK2, A0A0D2NNW8, A0A0D2P9I7, A0A0D2PDT6, A0A0D2PR13, A0A0D2PUK0, A0A0D2QK50, A0A0D2R5G5, A0A0D2RTU1, A0A0D2U2E6, A0A0D2UC24, B456_N026600 -> Mixed, incl. K(+) efflux antiporter 4/5/6-like, and L-glutamate import
A0A0D2NHI4, A0A0D2NNK2, A0A0D2PUK0, A0A0D2RTU1, A0A0D2U2E6, B456_N026600 -> Mixed, incl. Homodimerisation region of STAR domain protein, and K(+) efflux antiporter 4/5/6-like
A0A0D2LWC2, A0A0D2ML86, A0A0D2MRN0, A0A0D2N355, A0A0D2NNV2, A0A0D2NYE8, A0A0D2P4N9, A0A0D2QGD0, A0A0D2QMQ0, A0A0D2QP66, A0A0D2QPD4, A0A0D2R211, A0A0D2R810, A0A0D2RII8, A0A0D2RTC6, A0A0D2RTP1, A0A0D2RX55, A0A0D2S062, A0A0D2S3Y4, A0A0D2S5P7, A0A0D2S7L9, A0A0D2SH01, A0A0D2SK90, A0A0D2SPT9, A0A0D2STG4, A0A0D2SUM3, A0A0D2SW38, A0A0D2SW43, A0A0D2SYY2, A0A0D2TBT4, A0A0D2TEE6, A0A0D2TTE4, A0A0D2TYU1, A0A0D2U7J5, B456_N019600, A0A0D2UFV2, A0A0D2UPP6, A0A0D2UYJ8, A0A0D2UYN0, A0A0D2VCT4, A0A0D2VKU9, B456_N019700, A0A0D2VSF7 -> Subtilase family, and Telomere cap complex
A0A0D2LWC2, A0A0D2MRN0, A0A0D2N355, A0A0D2NNV2, A0A0D2P4N9, A0A0D2QGD0, A0A0D2QMQ0, A0A0D2QP66, A0A0D2QPD4, A0A0D2R211, A0A0D2R810, A0A0D2RII8, A0A0D2RTP1, A0A0D2RX55, A0A0D2S062, A0A0D2S3Y4, A0A0D2S5P7, A0A0D2S7L9, A0A0D2SH01, A0A0D2SK90, A0A0D2SPT9, A0A0D2STG4, A0A0D2SW38, A0A0D2SW43, A0A0D2SYY2, A0A0D2TBT4, A0A0D2TEE6, A0A0D2TTE4, A0A0D2U7J5, B456_N019600, A0A0D2UFV2, A0A0D2UPP6, A0A0D2UYJ8, A0A0D2UYN0, A0A0D2VCT4, A0A0D2VKU9, B456_N019700, A0A0D2VSF7 -> Subtilase family, and Telomere cap complex
A0A0D2LWC2, A0A0D2MRN0, A0A0D2N355, A0A0D2NNV2, A0A0D2P4N9, A0A0D2QMQ0, A0A0D2QPD4, A0A0D2R211, A0A0D2R810, A0A0D2RII8, A0A0D2RX55, A0A0D2S062, A0A0D2S3Y4, A0A0D2S7L9, A0A0D2SH01, A0A0D2SK90, A0A0D2SPT9, A0A0D2STG4, A0A0D2SW38, A0A0D2SW43, A0A0D2SYY2, A0A0D2TBT4, A0A0D2TEE6, A0A0D2TTE4, B456_N019600, A0A0D2UFV2, A0A0D2UPP6, A0A0D2UYJ8, A0A0D2UYN0, A0A0D2VCT4, A0A0D2VKU9, B456_N019700, A0A0D2VSF7 -> Subtilase family, and Telomere cap complex
